A KEGG organism pathway
Organism: Janibacter cremeus (Prokaryotes > Bacteria > Actinomycetota > Janibacter)
Projected from a reference pathway through KEGG orthologs, so not all of it need apply to this organism.

Reaction sequence 1
(1) Pyruvate => (S)-2-Acetolactate. (S)-2-Acetolactate + CO2 <=> 2 Pyruvate (R00226, EC 2.2.1.6). Catalysed by acetolactate synthase I/II/III large subunit: O9K63_01080; acetolactate synthase I/III small subunit: ilvN (O9K63_01085).
(2) (S)-2-Acetolactate <=> 3-Hydroxy-3-methyl-2-oxobutanoic acid (R05071, EC 1.1.1.86). Catalysed by ketol-acid reductoisomerase: ilvC (O9K63_01090).
(3) 3-Hydroxy-3-methyl-2-oxobutanoic acid <=> (R)-2,3-Dihydroxy-3-methylbutanoate. (R)-2,3-Dihydroxy-3-methylbutanoate + NADP+ <=> 3-Hydroxy-3-methyl-2-oxobutanoic acid + NADPH + H+ (R04440, EC 1.1.1.86). Catalysed by ketol-acid reductoisomerase: ilvC.
Alternative to steps 2-3: (S)-2-Acetolactate => (R)-2,3-Dihydroxy-3-methylbutanoate. (R)-2,3-Dihydroxy-3-methylbutanoate + NADP+ <=> (S)-2-Acetolactate + NADPH + H+ (R04439, EC 1.1.1.86). Catalysed by ketol-acid reductoisomerase: ilvC.
(4) (R)-2,3-Dihydroxy-3-methylbutanoate => 3-Methyl-2-oxobutanoic acid. (R)-2,3-Dihydroxy-3-methylbutanoate <=> 3-Methyl-2-oxobutanoic acid + H2O (R04441, EC 4.2.1.9). Catalysed by dihydroxy-acid dehydratase: ilvD (O9K63_01100), ilvD (O9K63_11715).
(5) 3-Methyl-2-oxobutanoic acid => L-Valine. L-Valine + 2-Oxoglutarate <=> 3-Methyl-2-oxobutanoic acid + L-Glutamate (R01214, EC 2.6.1.42). Catalysed by branched-chain amino acid aminotransferase: O9K63_01125, O9K63_04200.
(6) New starting compound: 2-Oxobutanoate => (S)-2-Aceto-2-hydroxybutanoate. Pyruvate + 2-Oxobutanoate <=> (S)-2-Aceto-2-hydroxybutanoate + CO2 (R08648, EC 2.2.1.6). Catalysed by acetolactate synthase I/II/III large subunit: O9K63_01080; acetolactate synthase I/III small subunit: ilvN.
(7) (S)-2-Aceto-2-hydroxybutanoate <=> (R)-3-Hydroxy-3-methyl-2-oxopentanoate (R05069, EC 1.1.1.86). Catalysed by ketol-acid reductoisomerase: ilvC.
(8) (R)-3-Hydroxy-3-methyl-2-oxopentanoate <=> (R)-2,3-Dihydroxy-3-methylpentanoate. (R)-2,3-Dihydroxy-3-methylpentanoate + NADP+ <=> (R)-3-Hydroxy-3-methyl-2-oxopentanoate + NADPH + H+ (R05068, EC 1.1.1.86). Catalysed by ketol-acid reductoisomerase: ilvC.
(9) (R)-2,3-Dihydroxy-3-methylpentanoate => (S)-3-Methyl-2-oxopentanoic acid. (R)-2,3-Dihydroxy-3-methylpentanoate <=> (S)-3-Methyl-2-oxopentanoic acid + H2O (R05070, EC 4.2.1.9). Catalysed by dihydroxy-acid dehydratase: ilvD.
(10) (S)-3-Methyl-2-oxopentanoic acid => L-Isoleucine. L-Isoleucine + 2-Oxoglutarate <=> (S)-3-Methyl-2-oxopentanoic acid + L-Glutamate (R02199, EC 2.6.1.42). Catalysed by branched-chain amino acid aminotransferase: O9K63_01125, O9K63_04200.

Reaction sequence 2
(1) 3-Methyl-2-oxobutanoic acid + Acetyl-CoA => alpha-Isopropylmalate. alpha-Isopropylmalate + CoA <=> Acetyl-CoA + 3-Methyl-2-oxobutanoic acid + H2O (R01213, EC 2.3.3.13). Catalysed by 2-isopropylmalate synthase: cimA (O9K63_01135), leuA (O9K63_06190).
(2) alpha-Isopropylmalate <=> (2R,3S)-3-Isopropylmalate. alpha-Isopropylmalate <=> 2-Isopropylmaleate + H2O (R03968, EC 4.2.1.33). Catalysed by 3-isopropylmalate/(R)-2-methylmalate dehydratase large subunit: leuC (O9K63_01200); 3-isopropylmalate/(R)-2-methylmalate dehydratase small subunit: leuD (O9K63_01205). Then: (2R,3S)-3-Isopropylmalate <=> 2-Isopropylmaleate + H2O (R04001, EC 4.2.1.33). Catalysed by 3-isopropylmalate/(R)-2-methylmalate dehydratase large subunit: leuC; 3-isopropylmalate/(R)-2-methylmalate dehydratase small subunit: leuD.
(3) (2R,3S)-3-Isopropylmalate => 4-Methyl-2-oxopentanoate. (2R,3S)-3-Isopropylmalate + NAD+ <=> (2S)-2-Isopropyl-3-oxosuccinate + NADH + H+ (R04426, EC 1.1.1.85). Catalysed by 3-isopropylmalate dehydrogenase: O9K63_01120. Then: 4-Methyl-2-oxopentanoate + CO2 <=> (2S)-2-Isopropyl-3-oxosuccinate (R01652). Non-enzymatic.

Reaction sequence 3 (genes listed for only part of it)
(1) Pyruvate => (R)-2-Methylmalate. Reaction R07399. No gene is listed for this step.
(2) (R)-2-Methylmalate => 2-Methylmaleate. (R)-2-Methylmalate <=> 2-Methylmaleate + H2O (R03896, EC 4.2.1.35). Catalysed by 3-isopropylmalate/(R)-2-methylmalate dehydratase large subunit: leuC; 3-isopropylmalate/(R)-2-methylmalate dehydratase small subunit: leuD.
(3) 2-Methylmaleate => D-erythro-3-Methylmalate. 2-Methylmaleate + H2O <=> D-erythro-3-Methylmalate (R03898, EC 4.2.1.35). Catalysed by 3-isopropylmalate/(R)-2-methylmalate dehydratase large subunit: leuC; 3-isopropylmalate/(R)-2-methylmalate dehydratase small subunit: leuD.
(4) D-erythro-3-Methylmalate => 2-Oxobutanoate. 2-Oxobutanoate + CO2 + NADH + H+ <=> D-erythro-3-Methylmalate + NAD+ (R00994, EC 1.1.1.85). Catalysed by 3-isopropylmalate dehydrogenase: O9K63_01120.

Further reactions
L-Threonine => 2-Oxobutanoate. L-Threonine <=> 2-Oxobutanoate + Ammonia (R00996, EC 4.3.1.19). Catalysed by threonine dehydratase: ilvA (O9K63_10445), O9K63_11365.
3-Methyl-2-oxobutanoic acid <=> L-Valine. L-Valine + Pyruvate <=> 3-Methyl-2-oxobutanoic acid + L-Alanine (R01215, EC 2.6.1.66). Catalysed by alanine-synthesizing transaminase: O9K63_09655.
3-Methyl-2-oxobutanoic acid => L-Valine. L-Valine + H2O + NAD+ <=> 3-Methyl-2-oxobutanoic acid + Ammonia + NADH + H+ (R01434, EC 1.4.1.9). Catalysed by leucine dehydrogenase: O9K63_15695.
(S)-3-Methyl-2-oxopentanoic acid => L-Isoleucine. L-Isoleucine + NAD+ + H2O <=> (S)-3-Methyl-2-oxopentanoic acid + Ammonia + NADH + H+ (R02196, EC 1.4.1.9). Catalysed by leucine dehydrogenase: O9K63_15695.
L-Leucine <=> 4-Methyl-2-oxopentanoate. L-Leucine + H2O + NAD+ <=> 4-Methyl-2-oxopentanoate + Ammonia + NADH + H+ (R01088, EC 1.4.1.9). Catalysed by leucine dehydrogenase: O9K63_15695.
L-Leucine <=> 4-Methyl-2-oxopentanoate. L-Leucine + 2-Oxoglutarate <=> 4-Methyl-2-oxopentanoate + L-Glutamate (R01090, EC 2.6.1.42). Catalysed by branched-chain amino acid aminotransferase: O9K63_01125, O9K63_04200.

Compounds on the reference map, across all species
Pyruvate; Acetyl-CoA; 2-Oxobutanoate; L-Leucine; 3-Methyl-2-oxobutanoic acid; L-Valine; L-Threonine; 4-Methyl-2-oxopentanoate; L-Isoleucine; (S)-3-Methyl-2-oxopentanoic acid; 2-Methylmaleate; alpha-Isopropylmalate; (R)-2-Methylmalate; 2-Isopropylmaleate; 3-Hydroxy-3-methyl-2-oxobutanoic acid; (2S)-2-Isopropyl-3-oxosuccinate; (R)-2,3-Dihydroxy-3-methylbutanoate; (2R,3S)-3-Isopropylmalate; (S)-2-Aceto-2-hydroxybutanoate; (R)-2,3-Dihydroxy-3-methylpentanoate; (S)-2-Acetolactate; D-erythro-3-Methylmalate; (R)-3-Hydroxy-3-methyl-2-oxopentanoate

This pathway is Valine, leucine and isoleucine biosynthesis - Janibacter cremeus.
KEGG pathway jcr00290
Class: Metabolism > Amino acid metabolism

Modules complete in this genome
Valine/isoleucine biosynthesis, pyruvate => valine / 2-oxobutanoate => isoleucine (M00019)
Isoleucine biosynthesis, threonine => 2-oxobutanoate => isoleucine (M00570)
Leucine biosynthesis, 2-oxoisovalerate => 2-oxoisocaproate (M00432)

Related pathways
Glycine, serine and threonine metabolism; Valine, leucine and isoleucine degradation; Pyruvate metabolism
